# Protein biosynthesis > ribosome biogenesis > large ribosomal subunit (LSU) > LSU proteome > component RPL7

Organism: Oryza brachyantha
Source: MapMan bin assignment (PLAZA 5.0)

Genes assigned to this bin (3):
- LOC102708272 (60S ribosomal protein L7-1-like)
- LOC102715294 (60S ribosomal protein L7-3-like)
- LOC102715572 (60S ribosomal protein L7-3-like)

Identifier: 17.1.2.1.5
Parent bin: Protein biosynthesis > ribosome biogenesis > large ribosomal subunit (LSU) > LSU proteome
